Pathway: Peptidoglycan biosynthesis - Pseudoalteromonas marina
KEGG pathway pmaa00550
Organism: Pseudoalteromonas marina (Prokaryotes > Bacteria > other Gammaproteobacteria > Pseudoalteromonas)
Genes are placed on KEGG's reference pathway by orthology. The organism may not use every step.
Class: Metabolism > Glycan biosynthesis and metabolism

Reactions:
* UDP-N-acetyl-alpha-D-glucosamine => UDP-N-acetyl-3-(1-carboxyvinyl)-D-glucosamine. Phosphoenolpyruvate + UDP-N-acetyl-alpha-D-glucosamine <=> UDP-N-acetyl-3-(1-carboxyvinyl)-D-glucosamine + Orthophosphate (R00660, EC 2.5.1.7). Catalysed by UDP-N-acetylglucosamine 1-carboxyvinyltransferase: murA (CPA52_13465).
* UDP-N-acetyl-3-(1-carboxyvinyl)-D-glucosamine => UDP-N-acetylmuramate. UDP-N-acetylmuramate + NAD+ <=> UDP-N-acetyl-3-(1-carboxyvinyl)-D-glucosamine + NADH + H+ (R03191, EC 1.3.1.98). Catalysed by UDP-N-acetylmuramate dehydrogenase: CPA52_15525.
* UDP-N-acetylmuramate => UDP-N-acetylmuramoyl-L-alanine. ATP + UDP-N-acetylmuramate + L-Alanine <=> ADP + Orthophosphate + UDP-N-acetylmuramoyl-L-alanine (R03193, EC 6.3.2.8). Catalysed by UDP-N-acetylmuramate--alanine ligase: CPA52_13280.
* UDP-N-acetylmuramoyl-L-alanine => UDP-N-acetylmuramoyl-L-alanyl-D-glutamate. ATP + UDP-N-acetylmuramoyl-L-alanine + D-Glutamate <=> ADP + Orthophosphate + UDP-N-acetylmuramoyl-L-alanyl-D-glutamate (R02783, EC 6.3.2.9). Catalysed by UDP-N-acetylmuramoylalanine--D-glutamate ligase: murD (CPA52_13295).
* UDP-N-acetylmuramoyl-L-alanyl-gamma-D-glutamyl-L-lysine + D-Alanyl-D-alanine => UDPMurNAc(oyl-L-Ala-D-gamma-Glu-L-Lys-D-Ala-D-Ala). ATP + UDP-N-acetylmuramoyl-L-alanyl-gamma-D-glutamyl-L-lysine + D-Alanyl-D-alanine <=> ADP + Orthophosphate + UDPMurNAc(oyl-L-Ala-D-gamma-Glu-L-Lys-D-Ala-D-Ala) (R04573, EC 6.3.2.10). Catalysed by UDP-N-acetylmuramoyl-tripeptide--D-alanyl-D-alanine ligase: murF (CPA52_13305).
* UDPMurNAc(oyl-L-Ala-D-gamma-Glu-L-Lys-D-Ala-D-Ala) + di-trans,poly-cis-Undecaprenyl phosphate => MurAc(oyl-L-Ala-D-gamma-Glu-L-Lys-D-Ala-D-Ala)-diphospho-undecaprenol. UDPMurNAc(oyl-L-Ala-D-gamma-Glu-L-Lys-D-Ala-D-Ala) + di-trans,poly-cis-Undecaprenyl phosphate <=> UMP + MurAc(oyl-L-Ala-D-gamma-Glu-L-Lys-D-Ala-D-Ala)-diphospho-undecaprenol (R05629, EC 2.7.8.13). Catalysed by phospho-N-acetylmuramoyl-pentapeptide-transferase: CPA52_13300.
* MurAc(oyl-L-Ala-D-gamma-Glu-L-Lys-D-Ala-D-Ala)-diphospho-undecaprenol => Undecaprenyl-diphospho-N-acetylmuramoyl-(N-acetylglucosamine)-L-alanyl-gamma-D-glutamyl-L-lysyl-D-alanyl-D-alanine. MurAc(oyl-L-Ala-D-gamma-Glu-L-Lys-D-Ala-D-Ala)-diphospho-undecaprenol + UDP-N-acetyl-alpha-D-glucosamine <=> Undecaprenyl-diphospho-N-acetylmuramoyl-(N-acetylglucosamine)-L-alanyl-gamma-D-glutamyl-L-lysyl-D-alanyl-D-alanine + UDP (R05662, EC 2.4.1.227). Catalysed by UDP-N-acetylglucosamine--N-acetylmuramyl-(pentapeptide) pyrophosphoryl-undecaprenol N-acetylglucosamine transferase: murG (CPA52_13285).
* UDP-N-acetylmuramoyl-L-alanyl-D-glutamate => UDP-N-acetylmuramoyl-L-alanyl-gamma-D-glutamyl-meso-2,6-diaminopimelate. ATP + UDP-N-acetylmuramoyl-L-alanyl-D-glutamate + meso-2,6-Diaminoheptanedioate <=> ADP + Orthophosphate + UDP-N-acetylmuramoyl-L-alanyl-gamma-D-glutamyl-meso-2,6-diaminopimelate (R02788, EC 6.3.2.13). Catalysed by UDP-N-acetylmuramoyl-L-alanyl-D-glutamate--2,6-diaminopimelate ligase: CPA52_13310.
* UDP-N-acetylmuramoyl-L-alanyl-gamma-D-glutamyl-meso-2,6-diaminopimelate + D-Alanyl-D-alanine => UDP-N-acetylmuramoyl-L-alanyl-D-glutamyl-6-carboxy-L-lysyl-D-alanyl-D-alanine. ATP + UDP-N-acetylmuramoyl-L-alanyl-gamma-D-glutamyl-meso-2,6-diaminopimelate + D-Alanyl-D-alanine <=> ADP + Orthophosphate + UDP-N-acetylmuramoyl-L-alanyl-D-glutamyl-6-carboxy-L-lysyl-D-alanyl-D-alanine (R04617, EC 6.3.2.10). Catalysed by UDP-N-acetylmuramoyl-tripeptide--D-alanyl-D-alanine ligase: murF.
* UDP-N-acetylmuramoyl-L-alanyl-D-glutamyl-6-carboxy-L-lysyl-D-alanyl-D-alanine + di-trans,poly-cis-Undecaprenyl phosphate => Undecaprenyl-diphospho-N-acetylmuramoyl-L-alanyl-D-glutamyl-meso-2,6-diaminopimeloyl-D-alanyl-D-alanine. UDP-N-acetylmuramoyl-L-alanyl-D-glutamyl-6-carboxy-L-lysyl-D-alanyl-D-alanine + di-trans,poly-cis-Undecaprenyl phosphate <=> UMP + Undecaprenyl-diphospho-N-acetylmuramoyl-L-alanyl-D-glutamyl-meso-2,6-diaminopimeloyl-D-alanyl-D-alanine (R05630, EC 2.7.8.13). Catalysed by phospho-N-acetylmuramoyl-pentapeptide-transferase: CPA52_13300.
* Undecaprenyl-diphospho-N-acetylmuramoyl-L-alanyl-D-glutamyl-meso-2,6-diaminopimeloyl-D-alanyl-D-alanine => Undecaprenyl-diphospho-N-acetylmuramoyl-(N-acetylglucosamine)-L-alanyl-D-glutamyl-meso-2,6-diaminopimeloyl-D-alanyl-D-alanine. Undecaprenyl-diphospho-N-acetylmuramoyl-L-alanyl-D-glutamyl-meso-2,6-diaminopimeloyl-D-alanyl-D-alanine + UDP-N-acetyl-alpha-D-glucosamine <=> Undecaprenyl-diphospho-N-acetylmuramoyl-(N-acetylglucosamine)-L-alanyl-D-glutamyl-meso-2,6-diaminopimeloyl-D-alanyl-D-alanine + UDP (R05032, EC 2.4.1.227). Catalysed by UDP-N-acetylglucosamine--N-acetylmuramyl-(pentapeptide) pyrophosphoryl-undecaprenol N-acetylglucosamine transferase: murG.
* UDP-N-acetyl-3-(1-carboxyvinyl)-D-glucosamine => UDP-N-acetylmuramate. UDP-N-acetylmuramate + NADP+ <=> UDP-N-acetyl-3-(1-carboxyvinyl)-D-glucosamine + NADPH + H+ (R03192, EC 1.3.1.98). Catalysed by UDP-N-acetylmuramate dehydrogenase: CPA52_15525.
* D-Alanine <=> D-Alanyl-D-alanine. ATP + 2 D-Alanine <=> ADP + Orthophosphate + D-Alanyl-D-alanine (R01150, EC 6.3.2.4). Catalysed by D-alanine-D-alanine ligase: CPA52_13275.
* trans,trans-Farnesyl diphosphate => di-trans,poly-cis-Undecaprenyl diphosphate. trans,trans-Farnesyl diphosphate + 8 Isopentenyl diphosphate <=> di-trans,poly-cis-Undecaprenyl diphosphate + 8 Diphosphate (R06447, EC 2.5.1.31). Catalysed by undecaprenyl diphosphate synthase: CPA52_05110.
* di-trans,poly-cis-Undecaprenyl diphosphate => di-trans,poly-cis-Undecaprenyl phosphate. di-trans,poly-cis-Undecaprenyl diphosphate + H2O <=> di-trans,poly-cis-Undecaprenyl phosphate + Orthophosphate (R05627, EC 3.6.1.27). Catalysed by undecaprenyl-diphosphatase: CPA52_03695; undecaprenyl-diphosphatase: CPA52_14430.

Other genes on the map:
* CPA52_14365: penicillin-sensitive transpeptidase [K05366; EC 2.4.99.28, 3.4.16.4]
* mrcB (CPA52_03950): penicillin-binding protein 1B [K05365; EC 2.4.99.28, 3.4.16.4]
* mrdA (CPA52_10940): penicillin-binding protein 2 [K05515; EC 3.4.16.4]
* CPA52_13315: peptidoglycan glycosyltransferase FtsI [K03587; EC 3.4.16.4]
* CPA52_10955: D-alanyl-D-alanine carboxypeptidase [K07258; EC 3.4.16.4]
* CPA52_02780: penicillin binding protein PBP4B [K21469; EC 3.4.16.4]
